Organism: Gossypium hirsutum
Source: MapMan bin assignment (PLAZA 5.0)

Genes assigned to this bin (10):
Gohir.D13G182100, Gohir.A04G139100, Gohir.A01G155500, Gohir.D09G247300, Gohir.A09G246500, Gohir.D04G182000, Gohir.A09G246800, Gohir.D01G154600, Gohir.A09G246600, Gohir.D04G182100

MapMan bin: Protein biosynthesis > ribosome biogenesis > large ribosomal subunit (LSU) > LSU proteome > component RPL17
Identifier: 17.1.2.1.17
Parent bin: Protein biosynthesis > ribosome biogenesis > large ribosomal subunit (LSU) > LSU proteome
